A KEGG organism pathway
Organism: Nonomuraea gerenzanensis (Prokaryotes > Bacteria > Actinomycetota > Nonomuraea)
The steps and any description are KEGG's general ones. This genome's genes are matched to them by orthology.
Only part of this genome's gene assignments is listed here.

[Reaction sequence 1 (genes listed for only part of it)]
Step 1: Pimeloyl-[acyl-carrier protein] => 8-Amino-7-oxononanoate. Pimeloyl-[acyl-carrier protein] + L-Alanine <=> 8-Amino-7-oxononanoate + Acyl-carrier protein + CO2 (R10124, EC 2.3.1.47). Catalysed by 8-amino-7-oxononanoate synthase: LCN96_24000.
Step 2: New starting compound: Pimeloyl-CoA => 8-Amino-7-oxononanoate. Pimeloyl-CoA + L-Alanine <=> 8-Amino-7-oxononanoate + CoA + CO2 (R03210, EC 2.3.1.47). Catalysed by 8-amino-7-oxononanoate synthase: LCN96_24000.
Step 3: 8-Amino-7-oxononanoate => 8-Amino-7-(carboxyamino)nonanoate. Reaction R12935.
Step 4: 8-Amino-7-(carboxyamino)nonanoate => Dethiobiotin. 8-Amino-7-(carboxyamino)nonanoate + ATP <=> Dethiobiotin + ADP + Orthophosphate (R12934, EC 6.3.3.3). Catalysed by dethiobiotin synthetase: bioD (LCN96_48830).
Step 5: Dethiobiotin => Biotin. Reaction R01078.

[Further reactions]
3-Ketoglutaryl-[acp] methyl ester => 3-Hydroxyglutaryl-[acp] methyl ester. 3-Ketoglutaryl-[acp] methyl ester + NADPH + H+ <=> 3-Hydroxyglutaryl-[acp] methyl ester + NADP+ (R10116, EC 1.1.1.100). Catalysed by 3-oxoacyl-[acyl-carrier protein] reductase: LCN96_05225, LCN96_35460, LCN96_42655, LCN96_43010.
3-Ketopimeloyl-[acp] methyl ester => 3-Hydroxypimeloyl-[acp] methyl ester. 3-Ketopimeloyl-[acp] methyl ester + NADPH + H+ <=> 3-Hydroxypimeloyl-[acp] methyl ester + NADP+ (R10120, EC 1.1.1.100). Catalysed by 3-oxoacyl-[acyl-carrier protein] reductase: LCN96_05225, LCN96_35460, LCN96_42655, LCN96_43010.
7,8-Diaminononanoate => Dethiobiotin. ATP + 7,8-Diaminononanoate + CO2 <=> ADP + Orthophosphate + Dethiobiotin (R03182, EC 6.3.3.3). Catalysed by dethiobiotin synthetase: bioD.
Biotin => Biotinyl-5'-AMP. ATP + Biotin <=> Diphosphate + Biotinyl-5'-AMP (R01074, EC 6.3.4.15). Catalysed by BirA family transcriptional regulator, biotin operon repressor / biotin---[acetyl-CoA-carboxylase] ligase: LCN96_06260.
Biotinyl-5'-AMP => Holo-[carboxylase]. Biotinyl-5'-AMP + Apo-[carboxylase] <=> AMP + Holo-[carboxylase] (R05145, EC 6.3.4.15). Catalysed by BirA family transcriptional regulator, biotin operon repressor / biotin---[acetyl-CoA-carboxylase] ligase: LCN96_06260.

Name of this pathway: Biotin metabolism - Nonomuraea gerenzanensis
KEGG pathway ngn00780
Class: Metabolism > Metabolism of cofactors and vitamins
